Organism: Salvia bowleyana
Source: MapMan bin assignment (PLAZA 5.0)

Genes assigned to this bin (1):
- SalBow8G5272

MapMan bin: RNA biosynthesis > RNA polymerase II-dependent transcription > transcription initiation > TFIIf basal transcription factor heterodimer > subunit alpha
Identifier: 15.3.3.4.1
Parent bin: RNA biosynthesis > RNA polymerase II-dependent transcription > transcription initiation > TFIIf basal transcription factor heterodimer
